Protein glycosylation in Leishmania orientalis

Class: Protein modification. Proteins placed by automatic annotation (unreviewed entries).

Member: UDP-N-acetylglucosamine--dolichyl-phosphate N-acetylglucosaminephosphotransferase (EC 2.7.8.15). Genes: LSCM4_00452 (A0A836GJI1)
  a di-trans,poly-cis-dolichyl phosphate + UDP-N-acetyl-alpha-D-glucosamine = an N-acetyl-alpha-D-glucosaminyl-diphospho-di-trans,poly-cis-dolichol + UMP [RHEA:13289]
Member: dolichyl-phosphate beta-D-mannosyltransferase (EC 2.4.1.83). Genes: LSCM4_00019 (A0A836FZ86)
  a di-trans,poly-cis-dolichyl phosphate + GDP-alpha-D-mannose = a di-trans,poly-cis-dolichyl beta-D-mannosyl phosphate + GDP [RHEA:21184]
Member: dolichyl-diphosphooligosaccharide--protein glycotransferase (EC 2.4.99.18). Genes: LSCM4_01288 (A0A836KAA7)
  a di-trans,poly-cis-dolichyl diphosphooligosaccharide + L-asparaginyl-[protein] = N(4)-(oligosaccharide-(1->4)-N-acetyl-beta-D-glucosaminyl-(1->4)-N-acetyl-beta-D-glucosaminyl)-L-asparaginyl-[protein] + a di-trans,poly-cis-dolichyl diphosphate + H(+) [RHEA:22980]
Member: GDP-Man:Man1GlcNAc2-PP-dolichol alpha-1,3-mannosyltransferase (EC 2.4.1.132); GDP-Man:Man2GlcNAc2-PP-dolichol alpha-1,6-mannosyltransferase (EC 2.4.1.257). Genes: LSCM4_00968 (A0A836GHR8)
  a beta-D-Man-(1->4)-beta-D-GlcNAc-(1->4)-alpha-D-GlcNAc-diphospho-di-trans,poly-cis-dolichol + GDP-alpha-D-mannose = an alpha-D-Man-(1->3)-beta-D-Man-(1->4)-beta-D-GlcNAc-(1->4)-alpha-D-GlcNAc-diphospho-di-trans,poly-cis-dolichol + GDP + H(+) [RHEA:29515]
  an alpha-D-Man-(1->3)-beta-D-Man-(1->4)-beta-D-GlcNAc-(1->4)-alpha-D-GlcNAc-diphospho-di-trans,poly-cis-dolichol + GDP-alpha-D-mannose = an alpha-D-Man-(1->3)-[alpha-D-Man-(1->6)]-beta-D-Man-(1->4)-beta-D-GlcNAc-(1->4)-alpha-D-GlcNAc-diphospho-di-trans,poly-cis-dolichol + GDP + H(+) [RHEA:29519]
Other members. Genes: LSCM4_06350 (A0A836GRM8), LSCM4_04227 (A0A836HF07), LSCM4_07256 (A0A836HUY5), LSCM4_03657 (A0A836KI23), LSCM4_04680 (A0A836KMF6), LSCM4_07607 (A0A836KT99)
